UMP biosynthesis via de novo pathway in Motiliproteus coralliicola

Class: Pyrimidine metabolism. Proteins placed by automatic annotation (unreviewed entries).

Sub-pathway: (S)-dihydroorotate from bicarbonate
Step 1 of 3: carbamoyl-phosphate synthase (glutamine-hydrolyzing) (EC 6.3.5.5); glutaminase (EC 3.5.1.2). Genes: carA (DV711_14855, A0A369WBY8)
  hydrogencarbonate + L-glutamine + 2 ATP + H2O = carbamoyl phosphate + L-glutamate + 2 ADP + phosphate + 2 H(+) [RHEA:18633]
  L-glutamine + H2O = L-glutamate + NH4(+) [RHEA:15889]
Step 1 of 3: carbamoyl-phosphate synthase (glutamine-hydrolyzing) (EC 6.3.5.5); carbamoyl-phosphate synthase (ammonia) (EC 6.3.4.16). Genes: carB (DV711_14860, A0A369WAQ5)
  hydrogencarbonate + L-glutamine + 2 ATP + H2O = carbamoyl phosphate + L-glutamate + 2 ADP + phosphate + 2 H(+) [RHEA:18633]
  hydrogencarbonate + NH4(+) + 2 ATP = carbamoyl phosphate + 2 ADP + phosphate + 2 H(+) [RHEA:18029]
Step 2 of 3: aspartate carbamoyltransferase (EC 2.1.3.2). Genes: pyrB (DV711_14970, A0A369WC73)
  carbamoyl phosphate + L-aspartate = N-carbamoyl-L-aspartate + phosphate + H(+) [RHEA:20013]
Step 3 of 3: dihydroorotase (EC 3.5.2.3). Genes: pyrC (DV711_05255, A0A369WS99)
  (S)-dihydroorotate + H2O = N-carbamoyl-L-aspartate + H(+) [RHEA:24296]

Sub-pathway: orotate from (S)-dihydroorotate (quinone route)
Step 1 of 1: dihydroorotate dehydrogenase (quinone) (EC 1.3.5.2). Genes: pyrD (DV711_02600, A0A369WQX4)
  (S)-dihydroorotate + a quinone = orotate + a quinol [RHEA:30187]

Sub-pathway: UMP from orotate
Step 1 of 2: orotate phosphoribosyltransferase (EC 2.4.2.10). Genes: pyrE (DV711_16120, A0A369WEK6)
  orotidine 5'-phosphate + diphosphate = orotate + 5-phospho-alpha-D-ribose 1-diphosphate [RHEA:10380]
Step 2 of 2: orotidine-5'-phosphate decarboxylase (EC 4.1.1.23). Genes: pyrF (DV711_10705, A0A369WMU9)
  orotidine 5'-phosphate + H(+) = UMP + CO2 [RHEA:11596]
